RNA processing > pre-mRNA splicing > spliceosome-associated non-snRNP MOS4-associated complex (MAC) > associated components > component Bud31
Spirodela polyrhiza, MapMan bin assignment (PLAZA 5.0)

Identifier: 16.2.5.2.9
Parent bin: RNA processing > pre-mRNA splicing > spliceosome-associated non-snRNP MOS4-associated complex (MAC) > associated components

Genes assigned to this bin (1):
- Spipo5G0071200
